# Pyruvate metabolism - Haloferax larsenii
KEGG pathway hls00620
Organism: Haloferax larsenii (Prokaryotes > Archaea > Methanobacteriota > Haloferax)
Derived from the reference map by orthology, which does not show that the pathway is active here.
Class: Metabolism > Carbohydrate metabolism

Pyruvate oxidation, pyruvate => acetyl-CoA (module M00307, complete in this genome):
Step 1: Pyruvate + Thiamin diphosphate => 2-(alpha-Hydroxyethyl)thiamine diphosphate. Pyruvate + Thiamin diphosphate <=> 2-(alpha-Hydroxyethyl)thiamine diphosphate + CO2 (R00014, EC 1.2.4.1). Catalysed by pyruvate dehydrogenase E1 component subunit alpha: KU306_02000, pdhA (KU306_04325), pdhA (KU306_16225); pyruvate dehydrogenase E1 component subunit beta: KU306_04330, KU306_16220.
Step 2: 2-(alpha-Hydroxyethyl)thiamine diphosphate + Enzyme N6-(lipoyl)lysine <=> [Dihydrolipoyllysine-residue acetyltransferase] S-acetyldihydrolipoyllysine + Thiamin diphosphate (R03270, EC 1.2.4.1). Catalysed by pyruvate dehydrogenase E1 component subunit alpha: KU306_02000, pdhA; pyruvate dehydrogenase E1 component subunit beta: KU306_04330, KU306_16220.
Step 3: [Dihydrolipoyllysine-residue acetyltransferase] S-acetyldihydrolipoyllysine <=> Acetyl-CoA + Enzyme N6-(dihydrolipoyl)lysine. Acetyl-CoA + Enzyme N6-(dihydrolipoyl)lysine <=> CoA + [Dihydrolipoyllysine-residue acetyltransferase] S-acetyldihydrolipoyllysine (R02569, EC 2.3.1.12). Catalysed by pyruvate dehydrogenase E2 component (dihydrolipoyllysine-residue acetyltransferase): KU306_04335.
* Alternative to steps 1-3: Pyruvate => Acetyl-CoA. Pyruvate + CoA + NAD+ <=> Acetyl-CoA + CO2 + NADH + H+ (R00209, EC 1.2.1.104). Catalysed by pyruvate dehydrogenase E1 component subunit alpha: KU306_02000, pdhA; pyruvate dehydrogenase E1 component subunit beta: KU306_04330, KU306_16220; dihydrolipoyl dehydrogenase: lpdA (KU306_04340); pyruvate dehydrogenase E2 component (dihydrolipoyllysine-residue acetyltransferase): KU306_04335. Alternatively: 2 Reduced ferredoxin + Acetyl-CoA + CO2 + 2 H+ <=> 2 Oxidized ferredoxin + Pyruvate + CoA (R01196, EC 1.2.7.1, 1.2.7.11). Catalysed by pyruvate ferredoxin oxidoreductase alpha subunit: KU306_11280; pyruvate ferredoxin oxidoreductase beta subunit: KU306_11275; 2-oxoglutarate/2-oxoacid ferredoxin oxidoreductase subunit alpha: KU306_09065; 2-oxoglutarate/2-oxoacid ferredoxin oxidoreductase subunit beta: KU306_09060.
Step 4: Enzyme N6-(dihydrolipoyl)lysine <=> Enzyme N6-(lipoyl)lysine. Enzyme N6-(dihydrolipoyl)lysine + NAD+ <=> Enzyme N6-(lipoyl)lysine + NADH + H+ (R07618, EC 1.8.1.4). Catalysed by dihydrolipoyl dehydrogenase: lpdA.

CAM (Crassulacean acid metabolism), dark (module M00168, complete in this genome):
Step 1: Phosphoenolpyruvate + CO2 => Oxaloacetate. Orthophosphate + Oxaloacetate <=> H2O + Phosphoenolpyruvate + CO2 (R00345, EC 4.1.1.31). Catalysed by phosphoenolpyruvate carboxylase: ppc (KU306_15565).
Step 2: Oxaloacetate <=> (S)-Malate. (S)-Malate + NAD+ <=> Oxaloacetate + NADH + H+ (R00342, EC 1.1.1.37). Catalysed by malate dehydrogenase: KU306_04620.

Further reactions:
* (S)-Malate <=> Pyruvate + CO2. (S)-Malate + NADP+ <=> Pyruvate + CO2 + NADPH + H+ (R00216, EC 1.1.1.40). Catalysed by malate dehydrogenase (oxaloacetate-decarboxylating)(NADP+): KU306_00895, KU306_18645.
* Pyruvate <=> Phosphoenolpyruvate. ATP + Pyruvate + H2O <=> AMP + Phosphoenolpyruvate + Orthophosphate (R00199, EC 2.7.9.2). Catalysed by pyruvate, water dikinase: ppsA (KU306_08625).
* Phosphoenolpyruvate => Pyruvate. ATP + Pyruvate <=> ADP + Phosphoenolpyruvate (R00200, EC 2.7.1.40). Catalysed by pyruvate kinase: pyk (KU306_08580).
* Acetyl phosphate => Acetate. Acetyl phosphate + H2O <=> Acetate + Orthophosphate (R00317, EC 3.6.1.7). Catalysed by acylphosphatase: KU306_11835.
* Acetate <=> Acetyl-CoA. ATP + Acetate + CoA <=> ADP + Acetyl-CoA + Orthophosphate (R00229, EC 6.2.1.13). Catalysed by acetate---CoA ligase (ADP-forming): KU306_09600.
* Acetate <=> Acetyl adenylate. ATP + Acetate <=> Diphosphate + Acetyl adenylate (R00316, EC 6.2.1.1). Catalysed by acetyl-CoA synthetase: KU306_07685, acs (KU306_09095), KU306_10855, KU306_12985, acs (KU306_17780), acs (KU306_17790).
* Acetyl adenylate <=> Acetyl-CoA. Acetyl adenylate + CoA <=> AMP + Acetyl-CoA (R00236, EC 6.2.1.1). Catalysed by acetyl-CoA synthetase: KU306_07685, acs, KU306_10855, KU306_12985.
* Acetyl-CoA => Acetoacetyl-CoA. 2 Acetyl-CoA <=> CoA + Acetoacetyl-CoA (R00238, EC 2.3.1.9). Catalysed by acetyl-CoA C-acetyltransferase: KU306_08750, KU306_09720, KU306_18760.
* Acetate <=> Acetyl-CoA. Succinyl-CoA + Acetate <=> Acetyl-CoA + Succinate (R10343, EC 2.8.3.18). Catalysed by succinyl-CoA:acetate CoA-transferase: KU306_05950.
* Acetyl-CoA => Malonyl-CoA. ATP + Acetyl-CoA + HCO3- <=> ADP + Orthophosphate + Malonyl-CoA (R00742, EC 6.4.1.2). Catalysed by acetyl-CoA/propionyl-CoA/long-chain acyl-CoA carboxylase, biotin carboxylase, biotin carboxyl carrier protein: KU306_00590.
* Acetyl-CoA => alpha-Isopropylmalate. alpha-Isopropylmalate + CoA <=> Acetyl-CoA + 3-Methyl-2-oxobutanoic acid + H2O (R01213, EC 2.3.3.13). Catalysed by 2-isopropylmalate synthase: KU306_12605.
* Oxaloacetate <=> Phosphoenolpyruvate. ATP + Oxaloacetate <=> ADP + Phosphoenolpyruvate + CO2 (R00341, EC 4.1.1.49). Catalysed by phosphoenolpyruvate carboxykinase (ATP): KU306_04965.
* Phosphoenolpyruvate => Pyruvate. Nucleoside triphosphate + Pyruvate <=> NDP + Phosphoenolpyruvate (R02320, EC 2.7.1.40). Catalysed by pyruvate kinase: pyk.
* (S)-Malate <=> Fumarate. (S)-Malate <=> Fumarate + H2O (R01082, EC 4.2.1.2). Catalysed by fumarate hydratase, class II: KU306_14000.
* Acetaldehyde <=> Acetate. Acetaldehyde + NAD+ + H2O <=> Acetate + NADH + H+ (R00710, EC 1.2.1.3). Catalysed by aldehyde dehydrogenase (NAD+): KU306_10640.
* (R)-S-Lactoylglutathione <=> Methylglyoxal. (R)-S-Lactoylglutathione <=> Glutathione + Methylglyoxal (R02530, EC 4.4.1.5). Catalysed by lactoylglutathione lyase: KU306_05705, KU306_09185.

Compounds on the reference map, across all species:
Pyruvate; Acetyl-CoA; Acetate; Oxaloacetate; Succinate; Formate; Thiamin diphosphate; Phosphoenolpyruvate; Malonyl-CoA; Acetaldehyde; Fumarate; (S)-Malate; (S)-Lactate; Acetyl phosphate; (R)-Lactate; Acetoacetyl-CoA; (S)-Lactaldehyde; Ethanol; Methylglyoxal; (R)-Lactaldehyde; (R)-2-Hydroxybutane-1,2,4-tricarboxylate; (R)-2-Ethylmalate; alpha-Isopropylmalate; Acetylenedicarboxylate; (R)-S-Lactoylglutathione; 2-Hydroxyethylenedicarboxylate; 2-(alpha-Hydroxyethyl)thiamine diphosphate; Acetyl adenylate; 2-Propylmalate; Enzyme N6-(lipoyl)lysine; Enzyme N6-(dihydrolipoyl)lysine; [Dihydrolipoyllysine-residue acetyltransferase] S-acetyldihydrolipoyllysine

Modules complete in this genome:
* CAM (Crassulacean acid metabolism), dark (M00168)
* Pyruvate oxidation, pyruvate => acetyl-CoA (M00307)

Related pathways:
* Glycolysis / Gluconeogenesis; Citrate cycle (TCA cycle); Fatty acid biosynthesis; Alanine, aspartate and glutamate metabolism; Glycine, serine and threonine metabolism; Valine, leucine and isoleucine biosynthesis; Lysine biosynthesis; Glyoxylate and dicarboxylate metabolism; Propanoate metabolism; Butanoate metabolism; Nicotinate and nicotinamide metabolism
